Protein modification > lipidation
Chenopodium quinoa, MapMan bin assignment (MapMan store resource 546)

Identifier: 18.3
Parent bin: Protein modification
Child terms with annotated genes: Protein modification > lipidation > N-terminal myristoylation (1); Protein modification > lipidation > Cys-linked prenylation (11); Protein modification > lipidation > Cys-linked S-acylation (43); Protein modification > lipidation > glycophosphatidylinositol (GPI) anchor addition (43)

Protein modification > lipidation > N-terminal myristoylation (1):
aur62028147-ra

Protein modification > lipidation > Cys-linked prenylation (11):
- aur62022425-ra
- aur62037176-ra
- aur62025124-ra
- aur62002291-ra
- aur62015400-ra
- aur62041863-ra
- aur62042179-ra
- aur62006858-ra
- aur62000514-ra
- aur62040116-ra
- aur62022424-ra

Protein modification > lipidation > Cys-linked S-acylation (43):
aur62011076-ra, aur62003641-ra, aur62027066-ra, aur62011766-ra, aur62003392-ra, aur62013637-ra, aur62042226-ra, aur62030663-ra, aur62020007-ra, aur62018335-ra, aur62026674-ra, aur62007128-ra, aur62011571-ra, aur62032848-ra, aur62020991-ra, aur62016388-ra, aur62042386-ra, aur62005856-ra, aur62020992-ra, aur62004548-ra, aur62011227-ra, aur62022662-ra, aur62018892-ra, aur62035154-ra, aur62030907-ra,
aur62000904-ra, aur62017951-ra, aur62026188-ra, aur62033458-ra, aur62042590-ra, aur62018442-ra, aur62024884-ra, aur62017847-ra, aur62018441-ra, aur62029061-ra, aur62009591-ra, aur62029435-ra, aur62015207-ra, aur62001805-ra, aur62003533-ra, aur62040581-ra, aur62017670-ra, aur62018891-ra

Protein modification > lipidation > glycophosphatidylinositol (GPI) anchor addition (43):
- aur62000023-ra
- aur62001109-ra
- aur62001118-ra
- aur62001377-ra
- aur62002049-ra
- aur62002652-ra
- aur62003746-ra
- aur62007426-ra
- aur62008933-ra
- aur62009232-ra
- aur62010644-ra
- aur62010786-ra
- aur62010895-ra
- aur62010959-ra
- aur62012861-ra
- aur62013597-ra
- aur62016558-ra
- aur62017286-ra
- aur62019194-ra
- aur62019782-ra
- aur62021407-ra
- aur62021410-ra
- aur62021469-ra
- aur62023912-ra
- aur62024000-ra
- aur62025593-ra
- aur62026144-ra
- aur62026210-ra
- aur62026384-ra
- aur62026681-ra
- aur62026693-ra
- aur62030390-ra
- aur62031783-ra
- aur62032098-ra
- aur62033976-ra
- aur62034078-ra
- aur62037285-ra
- aur62037862-ra
- aur62038334-ra
- aur62040232-ra
- aur62040590-ra
- aur62040653-ra
- aur62044064-ra
